Serine biosynthesis in Peptoclostridium acidaminophilum DSM 3953

Genome GCF_000597865.1 (Clostridia); 2 of 4 orthologous groups present.

- SerA, Phosphoglycerate dehydrogenase (COG0111; EC 1.1.1.95): EAL2_RS03545 (WP_025435042.1, 313 aa), EAL2_RS04960 (WP_025435304.1, 529 aa)
  (2R)-3-phosphoglycerate + NAD(+) = 3-phosphooxypyruvate + NADH + H(+)
- GlyA, Glycine/serine hydroxymethyltransferase (COG0112; EC 2.1.2.1): EAL2_RS06365 (WP_025435562.1, 414 aa), EAL2_RS07675 (WP_025435818.1, 411 aa), EAL2_RS10045 (WP_025436255.1, 416 aa)
  (6R)-5,10-methylene-5,6,7,8-tetrahydrofolate + glycine + H2O = (6S)-5,6,7,8-tetrahydrofolate + L-serine
Not found in this genome: SerC (COG1932), SerB (COG0560)
